# External stimuli response

Organism: Oryza sativa Japonica Group
Source: MapMan bin assignment (MapMan store resource 541)

External stimuli response > light (59):
- LOC4334135 (phytochrome C-like)
- LOC4342383 (transcription factor PHYTOCHROME INTERACTING FACTOR-LIKE 13-like)
- LOC4350698 (adagio-like protein 3)
- LOC4337632 (protein SENSITIVITY TO RED LIGHT REDUCED 1)
- LOC4334633 (protein GRAVITROPIC IN THE LIGHT 1)
- LOC4332397 (uncharacterized LOC4332397)
- LOC4340749 (transcription factor bHLH49)
- LOC4352761 (transcription factor PHYTOCHROME INTERACTING FACTOR-LIKE 13-like)
- LOC4338127 (uncharacterized LOC4338127)
- LOC107277493 (uncharacterized LOC107277493)
- LOC4345892 (transcription factor BHLH094-like)
- LOC4342423 (F-box/kelch-repeat protein At1g30090)
- LOC4334324 (transcription factor PHYTOCHROME INTERACTING FACTOR-LIKE 13-like)
- LOC4333984 (transcription factor bHLH74)
- LOC9270162 (transcription factor PHYTOCHROME INTERACTING FACTOR-LIKE 13-like)
- LOC107276305 (protein PHYTOCHROME KINASE SUBSTRATE 2)
- LOC_Os03g47470
- LOC4336008 (cryptochrome-1)
- LOC4347355 (transcription factor bHLH49)
- LOC4329738 (cryptochrome-1)
- LOC4335903 (ultraviolet-B receptor UVR8)
- LOC4324327 (transcription factor bHLH77)
- LOC4331799 (protein BIG GRAIN 1-like)
- LOC4327123 (transcription factor HY5)
- LOC4341715 (F-box protein AFR)
- LOC4347486 (transcription factor BHLH089-like)
- LOC4330115 (transcription repressor MYB6)
- LOC4332623 (phytochrome B-like)
- LOC9270770 (transcription factor BHLH089-like)
- LOC4333930 (phytochrome A-like)
- LOC4336500 (transcription factor LAF1)
- LOC4335553 (transcription factor BHLH089-like)
- LOC9272149 (phytochrome A-associated F-box protein)
- LOC4341749 (cryptochrome DASH, chloroplastic/mitochondrial-like)
- LOC4335778 (uncharacterized LOC4335778)
- LOC4342637 (transcription factor BHLH094-like)
- LOC4341923 (adagio-like protein 1)
- LOC4330868 (E3 ubiquitin-protein ligase COP1)
- LOC4351240 (phototropin-1A-like)
- LOC4349531 (phototropin-1B-like)
- LOC4335426 (phototropin-2-like)
- LOC4330462 (basic helix-loop-helix protein 79-like)
- LOC4337537 (basic helix-loop-helix protein 80)
- LOC4329648 (ultraviolet-B receptor UVR8)
- LOC4325659 (protein TWIN LOV 1)
- LOC4339663 (protein SUPPRESSOR OF PHYA-105 1)
- LOC4325329 (protein GIGANTEA-like)
- LOC4334471 (transcription factor BHLH089-like)
- LOC4346166 (transcription factor bHLH137)
- LOC9270575 (cryptochrome-1)
- LOC107277286 (uncharacterized LOC107277286)
- LOC4328313 (putative adagio-like protein 2)
- LOC4347540 (transcription factor bHLH137)
- LOC9267087 (transcription factor bHLH74)
- LOC4329552 (uncharacterized LOC4329552)
- LOC4328662 (transcription factor HY5)
- LOC4346087 (transcription factor BHLH094-like)
- LOC9268301 (transcription factor HY5)
- LOC4328065 (transcription factor MYB8)

External stimuli response > symbiont (30):
LOC107275458, LOC107275689, LOC107276031, LOC107276070, LOC107276343, LOC107277023, LOC107277087, LOC107277847, LOC4324187, LOC4324936, LOC4325882, LOC4325931, LOC4327787, LOC4331508, LOC4331717, LOC4333611, LOC4334026, LOC4334751, LOC4336275, LOC4339160, LOC4339924, LOC4341567, LOC4346998, LOC4348614, LOC4350238,
LOC4352648, LOC9267920, LOC9268032, LOC9268762, LOC_Os01g67650

External stimuli response > virus (15):
LOC4345165, LOC4330631, LOC4330339, LOC4342361, LOC4331969, LOC4331186, LOC4331431, LOC4340662, LOC4330646, LOC4349243, LOC4329014, LOC_Os02g43000, LOC4336522, LOC9271241, LOC4342176

External stimuli response > multi-stress (1):
LOC9271175

External stimuli response > carbon dioxide (6):
- LOC4326554 (serine/threonine-protein kinase 52)
- LOC4333435 (serine/threonine-protein kinase SAPK10-like)
- LOC4334854 (protein DETOXIFICATION 56)
- LOC4339702 (serine/threonine-protein kinase STY13)
- LOC4341603 (serine/threonine/tyrosine-protein kinase HT1)
- LOC4352660 (serine/threonine-protein kinase SAPK9-like)

External stimuli response > gravity (15):
- LOC107276872 (E3 ubiquitin-protein ligase SGR9, amyloplastic-like)
- LOC112938341 (protein NEGATIVE GRAVITROPIC RESPONSE OF ROOTS)
- LOC4324035 (chaperone protein dnaJ 15)
- LOC4324462 (PH, RCC1 and FYVE domains-containing protein 1)
- LOC4330683 (chaperone protein dnaJ 16)
- LOC4334888 (E3 ubiquitin-protein ligase WAV3)
- LOC4337567 (PH, RCC1 and FYVE domains-containing protein 1)
- LOC4340609 (chaperone protein dnaJ 16)
- LOC4343753 (protein SHORT-ROOT 1-like)
- LOC4343893 (uncharacterized LOC4343893)
- LOC4347169 (protein DEEPER ROOTING 1-like)
- LOC4349638 (protein SCARECROW 1-like)
- LOC4350543 (protein LAZY 1-like)
- LOC4351362 (protein SCARECROW 2-like)
- LOC9269685 (protein SHORT-ROOT 2)

External stimuli response > temperature (22):
- LOC4352768 (cold-responsive protein kinase 1)
- LOC4328515 (chaperone protein ClpB3, mitochondrial-like)
- LOC4337021 (cold-responsive protein kinase 1)
- LOC4325601 (protein PLASTID TRANSCRIPTIONALLY ACTIVE 12, chloroplastic-like)
- LOC4333161 (chaperone protein ClpB2, chloroplastic-like)
- LOC4339343 (chaperone protein ClpB1-like)
- LOC4344581 (glycine-rich protein 2)
- LOC4328408 (cold-responsive protein kinase 1)
- LOC4328119 (glycine-rich protein 2)
- LOC4336878 (GPCR-type G protein COLD1-like)
- LOC4336360 (uncharacterized LOC4336360)
- LOC4332623 (phytochrome B-like)
- LOC4334172 (cyclic nucleotide-gated ion channel 2)
- LOC4341832 (cold-responsive protein kinase 1)
- LOC4350609 (transcription factor ICE1)
- LOC4349130 (uncharacterized LOC4349130)
- LOC4326959 (transcription factor ICE1)
- LOC4331385 (uncharacterized LOC4331385)
- LOC_Os01g36570
- LOC4344901 (cold-responsive protein kinase 1)
- LOC4341068 (uncharacterized LOC4341068)
- LOC4334826 (heat stress transcription factor A-1-like)

External stimuli response > drought (2):
LOC4328251, LOC4330608

External stimuli response > salinity (14):
LOC107276173, LOC107276277, LOC4325922, LOC4325933, LOC4326419, LOC4327395, LOC4333860, LOC4339010, LOC4341477, LOC4345912, LOC4347374, LOC4352717, LOC4352928, LOC9269084

External stimuli response > toxic compounds (21):
LOC4325218, LOC4326409, LOC4327988, LOC4331335, LOC4332455, LOC4332456, LOC4332487, LOC4335304, LOC4337027, LOC4338799, LOC4339838, LOC4349283, LOC4351213, LOC4352561, LOC4352580, LOC4352581, LOC4352582, LOC_Os01g05585, LOC_Os03g17460, LOC_Os05g11320, LOC_Os12g38051

External stimuli response > damage (5):
LOC4327201, LOC4331949, LOC4337586, LOC4345707, LOC_Os08g34650

External stimuli response > pathogen (101):
LOC4333192, LOC4331163, LOC_Os02g53570, LOC4332662, LOC4327296, LOC4343645, LOC4338592, LOC_Os04g11195, LOC4337345, LOC4326907, LOC4337551, LOC4329567, LOC4349222, LOC107278071, LOC_Os02g07624, LOC4327518, LOC4337550, LOC_Os02g53600, LOC_Os07g48800, RLK10, LOC107276475, LOC107276160, LOC4335687, LOC4344229, LOC9266109,
LOC107276062, LOC4351085, LOC_Os03g04110, LOC9270011, LOC4347100, LOC4343798, LOC4331501, LOC4335948, LOC4335624, LOC4327315, LOC107276832, LOC_Os03g28270, LOC9272722, LOC4352496, LOC4331822, LOC4340544, LOC_Os03g60890, LOC4334782, LOC4351072, LOC4329463, LOC4332576, LOC4352659, LOC_Os02g07628, LOC4330051, LOC4332140,
LOC4338474, LOC_Os04g57390, LOC107278083, LOC4328487, LOC9272551, LOC4337549, LOC_Os02g07600, TGA2.2, LOC4344349, LOC107277757, LOC4334299, LOC4337016, LOC4337344, LOC4344796, LOC4352447, LOC9269340, LOC_Os04g11165, LOC4344400, LOC_Os05g01370, LOC4344785, LOC4349988, LOC_Os02g12060, LOC4352498, LOC4347773, LOC4336035,
LOC4326523, LOC4329687, LOC4346173, LOC4339092, LOC4337593, LOC4351074, LOC4327561, LOC4348733, LOC107276502, LOC4332405, LOC4331518, LOC136356687, LOC4325688, LOC107275877, LOC4346682, LOC_Os02g49540, LOC4326402, LOC4346962, LOC4334605, LOC4335120, LOC4333216, LOC4340708, LOC4347579, LOC4352457, LOC4352495,
LOC4345267

Identifier: 26
Child terms with annotated genes: External stimuli response > light (59); External stimuli response > symbiont (30); External stimuli response > virus (15); External stimuli response > multi-stress (1); External stimuli response > carbon dioxide (6); External stimuli response > gravity (15); External stimuli response > temperature (22); External stimuli response > drought (2); External stimuli response > salinity (14); External stimuli response > toxic compounds (21); External stimuli response > damage (5); External stimuli response > pathogen (101)
